# Coenzyme metabolism > NAD/NADP biosynthesis > de-novo pathway > quinolinate synthase

Organism: Acer truncatum
Source: MapMan bin assignment (PLAZA 5.0)

Genes assigned to this bin (1):
- Atru.chr9.2596

Identifier: 7.9.1.2
Parent bin: Coenzyme metabolism > NAD/NADP biosynthesis > de-novo pathway
